UDP-alpha-D-xylose biosynthesis in Laodelphax striatellus

Class: Nucleotide-sugar biosynthesis. Proteins placed by automatic annotation (unreviewed entries).

Sub-pathway: UDP-alpha-D-xylose from UDP-alpha-D-glucuronate
Step 1 of 1: UDP-glucuronate decarboxylase (EC 4.1.1.35). Genes: LSTR_LSTR012001 (A0A482XL57)
  UDP-alpha-D-glucuronate + H(+) = UDP-alpha-D-xylose + CO2 [RHEA:23916]
